Transport, periplasmatic in Bacteroides sp 1 1 6 (part 2 of 4)
Subsystem of AGORA2 Bacteroides sp 1 1 6, a genome-scale metabolic model of Bacteroides sp 1 1 6, version 2.01. It holds 682 reactions.

162. Carbamazepine diffusion extracellular to periplasm (CBZtex)
   Carbamazepine [extracellular space] ⇌ Carbamazepine [periplasm]

163. cadmium transport out via ABC system, periplasmatic (CD2abc1pp)
   ATP [cytosol] + Cadmium [cytosol] + H2O [cytosol] → ADP [cytosol] + Cadmium [periplasm] + H+ [cytosol] + phosphate [cytosol]

164. cadmium transport out via antiport, reversible, periplasmatic (CD2t6rpp)
   Cadmium [cytosol] + H+ [periplasm] + potassium [periplasm] ⇌ Cadmium [periplasm] + H+ [cytosol] + potassium [cytosol]

165. Cadmium diffusion extracellular to periplasm (CD2tex)
   Cadmium [extracellular space] ⇌ Cadmium [periplasm]

166. potassium transport via uniport reversible (facilitated diffusion), periplasmatic (Kt1rpp)
   potassium [periplasm] ⇌ potassium [cytosol]

167. potassium proton antiporter irreversible, periplasmatic (Kt3pp)
   H+ [periplasm] + potassium [cytosol] → H+ [cytosol] + potassium [periplasm]

168. potassium diffusion extracellular to periplasm (Ktex)
   potassium [extracellular space] ⇌ potassium [periplasm]

169. ZN2t4, periplasmatic (ZN2t4pp)
   H+ [periplasm] + potassium [periplasm] + Zinc [cytosol] ⇌ H+ [cytosol] + potassium [cytosol] + Zinc [periplasm]

170. Zinc diffusion extracellular to periplasm (ZN2tex)
   Zinc [extracellular space] ⇌ Zinc [periplasm]

171. zinc transport via ABC system, periplasmatic (ZNabcpp), EC 3.6.3.5
   ATP [cytosol] + H2O [cytosol] + Zinc [periplasm] → ADP [cytosol] + H+ [cytosol] + phosphate [cytosol] + Zinc [cytosol]

172. CD6168 Glucuronide diffusion extracellular to periplasm (CD6168_GLCtex)
   CD6168 Glucuronide [extracellular space] ⇌ CD6168 Glucuronide [periplasm]

173. CD6168 diffusion extracellular to periplasm (CD6168tex)
   CD6168 [extracellular space] ⇌ CD6168 [periplasm]

174. Chloramphenicol 3-Glucuronide diffusion extracellular to periplasm (CHLPHNCL_GLCtex)
   Chloramphenicol 3-Glucuronide [extracellular space] ⇌ Chloramphenicol 3-Glucuronide [periplasm]

175. Chloramphenicol diffusion extracellular to periplasm (CHLPHNCLtex)
   Chloramphenicol [extracellular space] ⇌ Chloramphenicol [periplasm]

176. Chloramphenicol transport, reversible, hypothetical reaction, periplasmatic (tCAPpp)
   Chloramphenicol [periplasm] ⇌ Chloramphenicol [cytosol]

177. Cholate diffusion extracellular to periplasm (CHOLATEtex)
   Cholate [extracellular space] ⇌ Cholate [periplasm]

178. Bile acid transport, cholate, periplasmatic (BIACt1pp)
   Cholate [periplasm] + H+ [periplasm] ⇌ Cholate [cytosol] + H+ [cytosol]

179. Citrate diffusion extracellular to periplasm (CITtex)
   Citrate [extracellular space] ⇌ Citrate [periplasm]

180. iron (III) dicitrate transport via ABC system, periplasmatic (FEDCabcpp)
   ATP [cytosol] + 2 Citrate [periplasm] + Fe3+ [periplasm] + H2O [cytosol] → ADP [cytosol] + 2 Citrate [cytosol] + Fe3+ [cytosol] + H+ [cytosol] + phosphate [cytosol]

181. Carboxycelecoxib Glucuronide diffusion extracellular to periplasm (CLCXB_C_GLCtex)
   Carboxycelecoxib Glucuronide [extracellular space] ⇌ Carboxycelecoxib Glucuronide [periplasm]

182. Carboxycelecoxib diffusion extracellular to periplasm (CLCXB_Ctex)
   Carboxycelecoxib [extracellular space] ⇌ Carboxycelecoxib [periplasm]

183. Celecoxib Glucuronide diffusion extracellular to periplasm (CLCXB_GLCtex)
   Celecoxib Glucuronide [extracellular space] ⇌ Celecoxib Glucuronide [periplasm]

184. Celecoxib diffusion extracellular to periplasm (CLCXBtex)
   Celecoxib [extracellular space] ⇌ Celecoxib [periplasm]

185. Clopidogrel Carboxylic Acid diffusion extracellular to periplasm (CLOBI_Ctex)
   Clopidogrel Carboxylic Acid [extracellular space] ⇌ Clopidogrel Carboxylic Acid [periplasm]

186. Clopidogrel Acyl-Beta-D-Glucuronide diffusion extracellular to periplasm (CLOBI_GLCtex)
   Clopidogrel Acyl-Beta-D-Glucuronide [extracellular space] ⇌ Clopidogrel Acyl-Beta-D-Glucuronide [periplasm]

187. Chloride diffusion extracellular to periplasm (CLtex)
   Chloride [extracellular space] ⇌ Chloride [periplasm]

188. Major Facilitator(MFS) TCDB:2.A.1.14.6, periplasmatic (r2137pp)
   Chloride [periplasm] ⇌ Chloride [cytosol]

189. carbon dioxide diffusion extracellular to periplasm (CO2tex)
   CO2 [extracellular space] ⇌ CO2 [periplasm]

190. CO2 Transporter via Diffusion, periplasmatic (CO2tpp)
   CO2 [periplasm] ⇌ CO2 [cytosol]

191. Co2+ diffusion extracellular to periplasm (COBALT2tex)
   Co2+ [extracellular space] ⇌ Co2+ [periplasm]

192. cobalt transport in/out via permease (no H+), periplasmatic (COBALTt5pp)
   Co2+ [cytosol] ⇌ Co2+ [periplasm]

193. Core 2 diffusion extracellular to periplasm (CORE2tex)
   Core 2 [extracellular space] ⇌ Core 2 [periplasm]

194. Core 3 diffusion extracellular to periplasm (CORE3tex)
   Core 3 [extracellular space] ⇌ Core 3 [periplasm]

195. Core 4 diffusion extracellular to periplasm (CORE4tex)
   Core 4 [extracellular space] ⇌ Core 4 [periplasm]

196. Core 5 diffusion extracellular to periplasm (CORE5tex)
   Core 5 [extracellular space] ⇌ Core 5 [periplasm]

197. Core 6 diffusion extracellular to periplasm (CORE6tex)
   Core 6 [extracellular space] ⇌ Core 6 [periplasm]

198. Core 7 diffusion extracellular to periplasm (CORE7tex)
   Core 7 [extracellular space] ⇌ Core 7 [periplasm]

199. Core 8 diffusion extracellular to periplasm (CORE8tex)
   Core 8 [extracellular space] ⇌ Core 8 [periplasm]

200. chromate transport out via proton antiport, periplasmatic (CRO4t3pp)
   chromate [cytosol] + H+ [periplasm] ⇌ chromate [periplasm] + H+ [cytosol]

201. chromate diffusion extracellular to periplasm (CRO4tex)
   chromate [extracellular space] ⇌ chromate [periplasm]

202. cerivastatin-M1 diffusion extracellular to periplasm (CRVSM1tex)
   cerivastatin-M1 [extracellular space] ⇌ cerivastatin-M1 [periplasm]

203. cerivastatin-M23 diffusion extracellular to periplasm (CRVSM23tex)
   cerivastatin-M23 [extracellular space] ⇌ cerivastatin-M23 [periplasm]

204. Not degradable product CSABCPASE_A/B, Gal4S-Gal-Xyl-L-Ser-protein diffusion extracellular to periplasm (CSPG_AB_RESTtex)
   Not degradable product CSABCPASE_A/B, Gal4S-Gal-Xyl-L-Ser-protein [extracellular space] ⇌ Not degradable product CSABCPASE_A/B, Gal4S-Gal-Xyl-L-Ser-protein [periplasm]

205. Dimer GalNAc4S-GlcA diffusion extracellular to periplasm (CSPG_A_DEGRtex)
   Dimer GalNAc4S-GlcA [extracellular space] ⇌ Dimer GalNAc4S-GlcA [periplasm]

206. chondroitin sulfate A (GalNAc4S-GlcA) proteoglycan diffusion extracellular to periplasm (CSPG_Atex)
   chondroitin sulfate A (GalNAc4S-GlcA) proteoglycan [extracellular space] ⇌ chondroitin sulfate A (GalNAc4S-GlcA) proteoglycan [periplasm]

207. Dimer GalNAc4S-IdoA2S diffusion extracellular to periplasm (CSPG_B_DEGRtex)
   Dimer GalNAc4S-IdoA2S [extracellular space] ⇌ Dimer GalNAc4S-IdoA2S [periplasm]

208. chondroitin sulfate B / dermatan sulfate (IdoA2S-GalNAc4S) proteoglycan diffusion extracellular to periplasm (CSPG_Btex)
   chondroitin sulfate B / dermatan sulfate (IdoA2S-GalNAc4S) proteoglycan [extracellular space] ⇌ chondroitin sulfate B / dermatan sulfate (IdoA2S-GalNAc4S) proteoglycan [periplasm]

209. Dimer GalNAc6S-GlcA diffusion extracellular to periplasm (CSPG_C_DEGRtex)
   Dimer GalNAc6S-GlcA [extracellular space] ⇌ Dimer GalNAc6S-GlcA [periplasm]

210. Not degradable product CSABCPASE_C, Gal6S-Gal-Xyl-L-Ser-protein diffusion extracellular to periplasm (CSPG_C_RESTtex)
   Not degradable product CSABCPASE_C, Gal6S-Gal-Xyl-L-Ser-protein [extracellular space] ⇌ Not degradable product CSABCPASE_C, Gal6S-Gal-Xyl-L-Ser-protein [periplasm]

211. chondroitin sulfate C (GalNAc6S-GlcA) proteoglycan diffusion extracellular to periplasm (CSPG_Ctex)
   chondroitin sulfate C (GalNAc6S-GlcA) proteoglycan [extracellular space] ⇌ chondroitin sulfate C (GalNAc6S-GlcA) proteoglycan [periplasm]

212. crotonobetaine diffusion extracellular to periplasm (CTBTtex)
   crotonobetaine [extracellular space] ⇌ crotonobetaine [periplasm]

213. Crotono-betaine ABC transport, periplasmatic (CTBTabcpp)
   ATP [cytosol] + crotonobetaine [periplasm] + H2O [cytosol] → ADP [cytosol] + crotonobetaine [cytosol] + H+ [cytosol] + phosphate [cytosol]

214. Cu2+ diffusion extracellular to periplasm (CU2tex)
   Cu2+ [extracellular space] ⇌ Cu2+ [periplasm]

215. Copper transport via ABC system, periplasmatic (Cuabcpp)
   ATP [cytosol] + Cu2+ [periplasm] + H2O [cytosol] → ADP [cytosol] + Cu2+ [cytosol] + H+ [cytosol] + phosphate [cytosol]

216. Copper export via ATPase, periplasmatic (Cut1pp)
   ATP [cytosol] + Cu2+ [cytosol] + H2O [cytosol] → ADP [cytosol] + Cu2+ [periplasm] + H+ [cytosol] + phosphate [cytosol]

217. cerivastatin-M1-glucuronide diffusion extracellular to periplasm (CVM1GLUCtex)
   cerivastatin-M1-glucuronide [extracellular space] ⇌ cerivastatin-M1-glucuronide [periplasm]

218. cerivastatin-M23-glucuronide diffusion extracellular to periplasm (CVM23GLUCtex)
   cerivastatin-M23-glucuronide [extracellular space] ⇌ cerivastatin-M23-glucuronide [periplasm]

219. L-cysteine diffusion extracellular to periplasm (CYS_Ltex)
   L-cysteine [extracellular space] ⇌ L-cysteine [periplasm]

220. L-cysteine reversible transport via proton symport, periplasmatic (CYSt2rpp)
   L-cysteine [periplasm] + H+ [periplasm] ⇌ L-cysteine [cytosol] + H+ [cytosol]

221. Cytidine diffusion extracellular to periplasm (CYTDtex)
   Cytidine [extracellular space] ⇌ Cytidine [periplasm]

222. Cytidine Transport in via Proton Symport, Reversible, periplasmatic (CYTDt2rpp)
   Cytidine [periplasm] + H+ [periplasm] ⇌ Cytidine [cytosol] + H+ [cytosol]

223. Clonazepam diffusion extracellular to periplasm (CZPtex)
   Clonazepam [extracellular space] ⇌ Clonazepam [periplasm]

224. Clonazepam transport, reversible, hypothetical reaction, periplasmatic (tCZPpp)
   Clonazepam [periplasm] ⇌ Clonazepam [cytosol]

225. Deaminated Amiodarone Glucuronide (M14) diffusion extracellular to periplasm (DAA_GLCtex)
   Deaminated Amiodarone Glucuronide (M14) [extracellular space] ⇌ Deaminated Amiodarone Glucuronide (M14) [periplasm]

226. Deaminated Amiodarone (M5) diffusion extracellular to periplasm (DAAtex)
   Deaminated Amiodarone (M5) [extracellular space] ⇌ Deaminated Amiodarone (M5) [periplasm]

227. 2-deoxyadenosine diffusion extracellular to periplasm (DAD_2tex)
   2-deoxyadenosine [extracellular space] ⇌ 2-deoxyadenosine [periplasm]

228. deoxyadenosine transport in via proton symport reversible, periplasmatic (DADNt2rpp)
   2-deoxyadenosine [periplasm] + H+ [periplasm] ⇌ 2-deoxyadenosine [cytosol] + H+ [cytosol]

229. Diclofenac Acyl Glucuronide diffusion extracellular to periplasm (DCF_GLCtex)
   Diclofenac Acyl Glucuronide [extracellular space] ⇌ Diclofenac Acyl Glucuronide [periplasm]

230. Diclofenac diffusion extracellular to periplasm (DCFtex)
   Diclofenac [extracellular space] ⇌ Diclofenac [periplasm]

231. Deoxycytidine diffusion extracellular to periplasm (DCYTtex)
   Deoxycytidine [extracellular space] ⇌ Deoxycytidine [periplasm]

232. deoxycytidine transport in via proton symport reversible, periplasmatic (DCYTt2rpp)
   Deoxycytidine [periplasm] + H+ [periplasm] ⇌ Deoxycytidine [cytosol] + H+ [cytosol]

233. Di-N-Desethylamiodarone Glucuronide Conjugate (DDEA_Glc)  diffusion extracellular to periplasm (DDEA_GLCtex)
   Di-N-Desethylamiodarone Glucuronide Conjugate (DDEA_Glc) [extracellular space] ⇌ Di-N-Desethylamiodarone Glucuronide Conjugate (DDEA_Glc) [periplasm]

234. Di-N-Desethylamiodarone (DDEA)  diffusion extracellular to periplasm (DDEAtex)
   Di-N-Desethylamiodarone (DDEA) [extracellular space] ⇌ Di-N-Desethylamiodarone (DDEA) [periplasm]

235. Desmethylastemozole Glucuronide diffusion extracellular to periplasm (DES_ASTZL_GLCtex)
   Desmethylastemozole Glucuronide [extracellular space] ⇌ Desmethylastemozole Glucuronide [periplasm]

236. Desmethylastemizole diffusion extracellular to periplasm (DES_ASTZLtex)
   Desmethylastemizole [extracellular space] ⇌ Desmethylastemizole [periplasm]

237. Dextran 40, 1,6-alpha-D-Glucan diffusion extracellular to periplasm (DEXTRAN40tex)
   Dextran 40, 1,6-alpha-D-Glucan [extracellular space] ⇌ Dextran 40, 1,6-alpha-D-Glucan [periplasm]

238. Dextrin diffusion extracellular to periplasm (DEXTRINtex)
   Dextrin [extracellular space] ⇌ Dextrin [periplasm]

239. Dextrin uptake via ABC transporter, periplasmatic (DEXTRINabcpp)
   ATP [cytosol] + Dextrin [periplasm] + H2O [cytosol] → ADP [cytosol] + Dextrin [cytosol] + H+ [cytosol] + phosphate [cytosol]

240. Gemcitabine diffusion extracellular to periplasm (DFDCYTDtex)
   Gemcitabine [extracellular space] ⇌ Gemcitabine [periplasm]

241. Gemcitabine (2,2-difluorodeoxycytidine) Purine nucleoside ABC transporter, periplasmatic (DFDCYTDabcpp)
   ATP [cytosol] + Gemcitabine [periplasm] + H2O [cytosol] → ADP [cytosol] + Gemcitabine [cytosol] + H+ [cytosol] + phosphate [cytosol]

242. 2,2-Difluorodeoxyuridine export, periplasmatic (DFDURItepp)
   2,2-Difluorodeoxyuridine [cytosol] → 2,2-Difluorodeoxyuridine [periplasm]

243. 2,2-Difluorodeoxyuridine diffusion extracellular to periplasm (DFDURItex)
   2,2-Difluorodeoxyuridine [extracellular space] ⇌ 2,2-Difluorodeoxyuridine [periplasm]

244. glycochenodeoxycholate diffusion extracellular to periplasm (DGCHOLtex)
   glycochenodeoxycholate [extracellular space] ⇌ glycochenodeoxycholate [periplasm]

245. Deoxyguanosine diffusion extracellular to periplasm (DGSNtex)
   Deoxyguanosine [extracellular space] ⇌ Deoxyguanosine [periplasm]

246. deoxyguanosine transport in via proton symport, periplasmatic (DGSNt2pp)
   Deoxyguanosine [periplasm] + H+ [periplasm] → Deoxyguanosine [cytosol] + H+ [cytosol]

247. Digoxin 16-Glucuronide diffusion extracellular to periplasm (DIGOXIN_GLCtex)
   Digoxin 16-Glucuronide [extracellular space] ⇌ Digoxin 16-Glucuronide [periplasm]

248. Digoxin diffusion extracellular to periplasm (DIGOXINtex)
   Digoxin [extracellular space] ⇌ Digoxin [periplasm]

249. Deoxyinosine diffusion extracellular to periplasm (DINtex)
   Deoxyinosine [extracellular space] ⇌ Deoxyinosine [periplasm]

250. deoxyinosine transport in via proton symport, periplasmatic (DINSt2pp)
   Deoxyinosine [periplasm] + H+ [periplasm] → Deoxyinosine [cytosol] + H+ [cytosol]

251. Deleobuvir Glucuronide diffusion extracellular to periplasm (DLB_GLCtex)
   Deleobuvir Glucuronide [extracellular space] ⇌ Deleobuvir Glucuronide [periplasm]

252. Deleobuvir diffusion extracellular to periplasm (DLBtex)
   Deleobuvir [extracellular space] ⇌ Deleobuvir [periplasm]

253. 5-O-Desmethyl Donepezil diffusion extracellular to periplasm (DNPZ_5DEStex)
   5-O-Desmethyl Donepezil [extracellular space] ⇌ 5-O-Desmethyl Donepezil [periplasm]

254. 6-O-Desmethyldonepezil diffusion extracellular to periplasm (DNPZ_6DEStex)
   6-O-Desmethyldonepezil [extracellular space] ⇌ 6-O-Desmethyldonepezil [periplasm]

255. Donepezil Metabolite M11 diffusion extracellular to periplasm (DNPZ_M11tex)
   Donepezil Metabolite M11 [extracellular space] ⇌ Donepezil Metabolite M11 [periplasm]

256. Donepezil Metabolite M12 diffusion extracellular to periplasm (DNPZ_M12tex)
   Donepezil Metabolite M12 [extracellular space] ⇌ Donepezil Metabolite M12 [periplasm]

257. Donepezil Metabolite M13 diffusion extracellular to periplasm (DNPZ_M13tex)
   Donepezil Metabolite M13 [extracellular space] ⇌ Donepezil Metabolite M13 [periplasm]

258. Donepezil Metabolite M14 diffusion extracellular to periplasm (DNPZ_M14tex)
   Donepezil Metabolite M14 [extracellular space] ⇌ Donepezil Metabolite M14 [periplasm]

259. Donepezil Metabolite M9 diffusion extracellular to periplasm (DNPZ_M9tex)
   Donepezil Metabolite M9 [extracellular space] ⇌ Donepezil Metabolite M9 [periplasm]

260. Etravarine Dihydroxylated Glucuronide diffusion extracellular to periplasm (DOH_ETR_GLCtex)
   Etravarine Dihydroxylated Glucuronide [extracellular space] ⇌ Etravarine Dihydroxylated Glucuronide [periplasm]

261. Etravarine Dihydroxylated (M4, M5, M6) diffusion extracellular to periplasm (DOH_ETRtex)
   Etravarine Dihydroxylated (M4, M5, M6) [extracellular space] ⇌ Etravarine Dihydroxylated (M4, M5, M6) [periplasm]

262. Dihydroxyvoriconazole Glucuronide diffusion extracellular to periplasm (DOH_VCZ_GLCtex)
   Dihydroxyvoriconazole Glucuronide [extracellular space] ⇌ Dihydroxyvoriconazole Glucuronide [periplasm]

263. Dihydroxyvoriconazole diffusion extracellular to periplasm (DOH_VCZtex)
   Dihydroxyvoriconazole [extracellular space] ⇌ Dihydroxyvoriconazole [periplasm]

264. disialyl-T antigen diffusion extracellular to periplasm (DST_ANTIGENtex)
   disialyl-T antigen [extracellular space] ⇌ disialyl-T antigen [periplasm]

265. Deoxyuridine diffusion extracellular to periplasm (DURItex)
   Deoxyuridine [extracellular space] ⇌ Deoxyuridine [periplasm]

266. deoxyuridine transport in via proton symport, periplasmatic (DURIt2pp)
   Deoxyuridine [periplasm] + H+ [periplasm] → Deoxyuridine [cytosol] + H+ [cytosol]

267. Dextrorphan O-Glucuronide diffusion extracellular to periplasm (DXO_GLCtex)
   Dextrorphan O-Glucuronide [extracellular space] ⇌ Dextrorphan O-Glucuronide [periplasm]

268. Dextrorphan diffusion extracellular to periplasm (DXOtex)
   Dextrorphan [extracellular space] ⇌ Dextrorphan [periplasm]

269. Efavirenz Glucuronide diffusion extracellular to periplasm (EFV_GLCtex)
   Efavirenz Glucuronide [extracellular space] ⇌ Efavirenz Glucuronide [periplasm]

270. Efavirenz diffusion extracellular to periplasm (EFVtex)
   Efavirenz [extracellular space] ⇌ Efavirenz [periplasm]

271. Eltrombopag Glucuronide (M2) diffusion extracellular to periplasm (ELTR_GLCtex)
   Eltrombopag Glucuronide (M2) [extracellular space] ⇌ Eltrombopag Glucuronide (M2) [periplasm]

272. Eltrombopag M3 (Glucuronide Conjugate) diffusion extracellular to periplasm (ELTR_M3tex)
   Eltrombopag M3 (Glucuronide Conjugate) [extracellular space] ⇌ Eltrombopag M3 (Glucuronide Conjugate) [periplasm]

273. Eltrombopag M4 (Glucuronide Conjugate) diffusion extracellular to periplasm (ELTR_M4tex)
   Eltrombopag M4 (Glucuronide Conjugate) [extracellular space] ⇌ Eltrombopag M4 (Glucuronide Conjugate) [periplasm]

274. Eltrombopag diffusion extracellular to periplasm (ELTRtex)
   Eltrombopag [extracellular space] ⇌ Eltrombopag [periplasm]

275. 17beta-estradiol 3-glucosiduronic acid diffusion extracellular to periplasm (ESTRADIOLGLCtex)
   17beta-estradiol 3-glucosiduronic acid [extracellular space] ⇌ 17beta-estradiol 3-glucosiduronic acid [periplasm]

276. estradiol diffusion extracellular to periplasm (ESTRADIOLtex)
   Estradiol c [extracellular space] ⇌ Estradiol c [periplasm]

277. 16-Glucuronide-estriol diffusion extracellular to periplasm (ESTRIOLGLCtex)
   16-Glucuronide-estriol [extracellular space] ⇌ 16-Glucuronide-estriol [periplasm]

278. estriol diffusion extracellular to periplasm (ESTRIOLtex)
   Estriol c [extracellular space] ⇌ Estriol c [periplasm]

279. estrone 3-glucosiduronic acid diffusion extracellular to periplasm (ESTRONEGLCtex)
   estrone 3-glucosiduronic acid [extracellular space] ⇌ estrone 3-glucosiduronic acid [periplasm]

280. estrone diffusion extracellular to periplasm (ESTRONEtex)
   Estrone cytosol [extracellular space] ⇌ Estrone cytosol [periplasm]

281. Ezetimibe Glucuronide diffusion extracellular to periplasm (EZTMB_GLCtex)
   Ezetimibe Glucuronide [extracellular space] ⇌ Ezetimibe Glucuronide [periplasm]

282. Ezetimibe diffusion extracellular to periplasm (EZTMBtex)
   Ezetimibe [extracellular space] ⇌ Ezetimibe [periplasm]

283. F1alpha diffusion extracellular to periplasm (F1Atex)
   F1alpha [extracellular space] ⇌ F1alpha [periplasm]

284. Fe2+ diffusion extracellular to periplasm (FE2tex)
   Fe2+ [extracellular space] ⇌ Fe2+ [periplasm]

285. iron (II) transport via ABC system, periplasmatic (FE2abcpp)
   ATP [cytosol] + Fe2+ [periplasm] + H2O [cytosol] → ADP [cytosol] + Fe2+ [cytosol] + H+ [cytosol] + phosphate [cytosol]

286. Fe3+ diffusion extracellular to periplasm (FE3tex)
   Fe3+ [extracellular space] ⇌ Fe3+ [periplasm]

287. iron (III) transport via ABC system, periplasmatic (FE3abcpp), EC 3.6.3.30
   ATP [cytosol] + Fe3+ [periplasm] + H2O [cytosol] → ADP [cytosol] + Fe3+ [cytosol] + H+ [cytosol] + phosphate [cytosol]

288. Formate diffusion extracellular to periplasm (FORtex)
   Formate [extracellular space] ⇌ Formate [periplasm]

289. formate transport via diffusion, periplasmatic (FORtpp)
   Formate [periplasm] ⇌ Formate [cytosol]

290. D-Fructose diffusion extracellular to periplasm (FRUtex)
   D-Fructose [extracellular space] ⇌ D-Fructose [periplasm]

291. D-fructose transport in via proton symport reversible, periplasmatic (FRUt2rpp)
   D-Fructose [periplasm] + H+ [periplasm] ⇌ D-Fructose [cytosol] + H+ [cytosol]

292. L-fucose diffusion extracellular to periplasm (FUC_Ltex)
   L-fucose [extracellular space] ⇌ L-fucose [periplasm]

293. L-fucose transport via proton symport (2 per proton), periplasmatic (FUCt2_1pp)
   2 L-fucose [periplasm] + H+ [periplasm] ⇌ 2 L-fucose [cytosol] + H+ [cytosol]

294. Fumarate diffusion extracellular to periplasm (FUMtex)
   Fumarate [extracellular space] ⇌ Fumarate [periplasm]

295. fumarate irreversible transport via symport, periplasmatic (FUMt2pp)
   Fumarate [periplasm] + H+ [periplasm] → Fumarate [cytosol] + H+ [cytosol]

296. fluvstatin-glucuronide diffusion extracellular to periplasm (FVSGLUCtex)
   fluvstatin-glucuronide [extracellular space] ⇌ fluvstatin-glucuronide [periplasm]

297. des-isopropyl-dihydro-fluvastatin-tetranor-glucuronide diffusion extracellular to periplasm (FVSTETGLUtex)
   des-isopropyl-dihydro-fluvastatin-tetranor-glucuronide [extracellular space] ⇌ des-isopropyl-dihydro-fluvastatin-tetranor-glucuronide [periplasm]

298. des-isopropyl-dihydro-fluvastatin-tetranor diffusion extracellular to periplasm (FVSTETtex)
   des-isopropyl-dihydro-fluvastatin-tetranor [extracellular space] ⇌ des-isopropyl-dihydro-fluvastatin-tetranor [periplasm]

299. fluvastatin diffusion extracellular to periplasm (FVStex)
   fluvastatin [extracellular space] ⇌ fluvastatin [periplasm]

300. Galactan (ECMDB21653) diffusion extracellular to periplasm (GALACTANtex)
   Galactan (ECMDB21653) [extracellular space] ⇌ Galactan (ECMDB21653) [periplasm]

301. galactitol diffusion extracellular to periplasm (GALTtex)
   galactitol [extracellular space] ⇌ galactitol [periplasm]

302. Galactitol transport via PEP:Pyr PTS, periplasmatic (GALTptspp)
   galactitol [periplasm] + Phosphoenolpyruvate [cytosol] → Galactitol 1-phosphate [cytosol] + Pyruvate [cytosol]

303. galacturonate transport in via proton symport, periplasmatic (GALURt2rpp)
   D-Galacturonate [cytosol] + H+ [cytosol] ⇌ D-Galacturonate [periplasm] + H+ [periplasm]

304. D-Galacturonate diffusion extracellular to periplasm (GALURtex)
   D-Galacturonate [extracellular space] ⇌ D-Galacturonate [periplasm]

305. D-Galactose diffusion extracellular to periplasm (GALtex)
   D-Galactose [extracellular space] ⇌ D-Galactose [periplasm]

306. D-galactose transport via ABC system, periplasmatic (GALabcpp), EC 3.6.3.17
   ATP [cytosol] + D-Galactose [periplasm] + H2O [cytosol] → ADP [cytosol] + D-Galactose [cytosol] + H+ [cytosol] + phosphate [cytosol]

307. Galactose Transport (Uniport), periplasmatic (GALt1rpp)
   D-Galactose [periplasm] ⇌ D-Galactose [cytosol]

308. Glucosamine 2,6-sulfate diffusion extracellular to periplasm (GAM26Stex)
   Glucosamine 2,6-sulfate [extracellular space] ⇌ Glucosamine 2,6-sulfate [periplasm]

309. D-Glucosamine diffusion extracellular to periplasm (GAMtex)
   D-Glucosamine [extracellular space] ⇌ D-Glucosamine [periplasm]

310. glucosamine transport (proton symport), periplasmatic (GAMt2rpp)
   D-Glucosamine [periplasm] + H+ [periplasm] ⇌ D-Glucosamine [cytosol] + H+ [cytosol]

311. gamma-butyrobetaine diffusion extracellular to periplasm (GBBTNtex)
   gamma-butyrobetaine [extracellular space] ⇌ gamma-butyrobetaine [periplasm]

312. gbbtn[c] ABC transport, periplasmatic (GBBTNabcpp)
   ATP [cytosol] + gamma-butyrobetaine [periplasm] + H2O [cytosol] → ADP [cytosol] + gamma-butyrobetaine [cytosol] + H+ [cytosol] + phosphate [cytosol]

313. glycolaldehyde diffusion extracellular to periplasm (GCALDtex)
   glycolaldehyde [extracellular space] ⇌ glycolaldehyde [periplasm]

314. Glycocholate diffusion extracellular to periplasm (GCHOLAtex)
   glycocholate [extracellular space] ⇌ glycocholate [periplasm]

315. glucuronide-conjugate of 3-methoxy-acetaminophen diffusion extracellular to periplasm (GLC3MEACPtex)
   glucuronide-conjugate of 3-methoxy-acetaminophen [extracellular space] ⇌ glucuronide-conjugate of 3-methoxy-acetaminophen [periplasm]

316. D-glucuronate diffusion extracellular to periplasm (GLCURtex)
   D-glucuronate [extracellular space] ⇌ D-glucuronate [periplasm]

317. glucuronate transport in via proton symport, periplasmatic (GLCURt2rpp)
   D-glucuronate [periplasm] + H+ [periplasm] ⇌ D-glucuronate [cytosol] + H+ [cytosol]

318. D-glucose diffusion extracellular to periplasm (GLC_Dtex)
   D-glucose [extracellular space] ⇌ D-glucose [periplasm]

319. D-glucose transport via ABC system, periplasmatic (GLCabcpp), EC 3.6.3.17
   ATP [cytosol] + D-glucose [periplasm] + H2O [cytosol] → ADP [cytosol] + D-glucose [cytosol] + H+ [cytosol] + phosphate [cytosol]

320. Galantamine Glucuronide diffusion extracellular to periplasm (GLTMN_GLCtex)
   Galantamine Glucuronide [extracellular space] ⇌ Galantamine Glucuronide [periplasm]

321. Galantamine diffusion extracellular to periplasm (GLTMNtex)
   Galantamine [extracellular space] ⇌ Galantamine [periplasm]

322. L-glutamate diffusion extracellular to periplasm (GLU_Ltex)
   L-glutamate [extracellular space] ⇌ L-glutamate [periplasm]

323. L-glutamate transport via proton symport, reversible, periplasmatic (GLUt2rpp)
   L-glutamate [periplasm] + H+ [periplasm] ⇌ L-glutamate [cytosol] + H+ [cytosol]

324. glycine betaine diffusion extracellular to periplasm (GLYBtex)
   glycine betaine [extracellular space] ⇌ glycine betaine [periplasm]

325. Glycine betaine transport via ABC system, periplasmatic (GLYBabcpp)
   ATP [cytosol] + glycine betaine [periplasm] + H2O [cytosol] → ADP [cytosol] + glycine betaine [cytosol] + H+ [cytosol] + phosphate [cytosol]

326. glycogen, structure 2 (glycogenin-1,6-{7[1,4-Glc], 4[1,4-Glc]}) diffusion extracellular to periplasm (GLYGN2tex)
   glycogen, structure 2 (glycogenin-1,6-{7[1,4-Glc], 4[1,4-Glc]}) [extracellular space] ⇌ glycogen, structure 2 (glycogenin-1,6-{7[1,4-Glc], 4[1,4-Glc]}) [periplasm]

327. glycogen, structure 4 (glycogenin-1,6-{2[1,4-Glc], [1,4-Glc]}) diffusion extracellular to periplasm (GLYGN4tex)
   glycogen, structure 4 (glycogenin-1,6-{2[1,4-Glc], [1,4-Glc]}) [extracellular space] ⇌ glycogen, structure 4 (glycogenin-1,6-{2[1,4-Glc], [1,4-Glc]}) [periplasm]

328. glycogen, structure 5 (glycogenin-2[1,4-Glc]) diffusion extracellular to periplasm (GLYGN5tex)
   glycogen, structure 5 (glycogenin-2[1,4-Glc]) [extracellular space] ⇌ glycogen, structure 5 (glycogenin-2[1,4-Glc]) [periplasm]

329. Glycine diffusion extracellular to periplasm (GLYtex)
   Glycine [extracellular space] ⇌ Glycine [periplasm]

330. Gemfibrozil 1-O-Beta-Glucuronide diffusion extracellular to periplasm (GMFL_GLCtex)
   Gemfibrozil 1-O-Beta-Glucuronide [extracellular space] ⇌ Gemfibrozil 1-O-Beta-Glucuronide [periplasm]

331. M3 Glucuronide diffusion extracellular to periplasm (GMFL_MIII_GLCtex)
   M3 Glucuronide [extracellular space] ⇌ M3 Glucuronide [periplasm]

332. Gemfibrozil M3 (Benzoic Acid Metabolite) diffusion extracellular to periplasm (GMFL_MIIItex)
   Gemfibrozil M3 (Benzoic Acid Metabolite) [extracellular space] ⇌ Gemfibrozil M3 (Benzoic Acid Metabolite) [periplasm]

333. M2 Glucuronide diffusion extracellular to periplasm (GMFL_MII_GLCtex)
   M2 Glucuronide [extracellular space] ⇌ M2 Glucuronide [periplasm]

334. Gemfibrozil M2 (Benzyl Alcohol Metabolite) diffusion extracellular to periplasm (GMFL_MIItex)
   Gemfibrozil M2 (Benzyl Alcohol Metabolite) [extracellular space] ⇌ Gemfibrozil M2 (Benzyl Alcohol Metabolite) [periplasm]

335. M1 Glucuronide diffusion extracellular to periplasm (GMFL_MI_GLCtex)
   M1 Glucuronide [extracellular space] ⇌ M1 Glucuronide [periplasm]

336. Gemfibrozil M1 (4-Ring Hydroxylated Metabolite) diffusion extracellular to periplasm (GMFL_MItex)
   Gemfibrozil M1 (4-Ring Hydroxylated Metabolite) [extracellular space] ⇌ Gemfibrozil M1 (4-Ring Hydroxylated Metabolite) [periplasm]

337. Gemfibrozil diffusion extracellular to periplasm (GMFLtex)
   Gemfibrozil [extracellular space] ⇌ Gemfibrozil [periplasm]

338. GlcNAc-alpha-1,4-Core 1 diffusion extracellular to periplasm (GNCORE1tex)
   GlcNAc-alpha-1,4-Core 1 [extracellular space] ⇌ GlcNAc-alpha-1,4-Core 1 [periplasm]

339. GlcNAc-alpha-1,4-Core 2 diffusion extracellular to periplasm (GNCORE2tex)
   GlcNAc-alpha-1,4-Core 2 [extracellular space] ⇌ GlcNAc-alpha-1,4-Core 2 [periplasm]

340. Guanosine diffusion extracellular to periplasm (GSNtex)
   Guanosine [extracellular space] ⇌ Guanosine [periplasm]

341. Guanosine Transport in via Proton Symport Reversible, periplasmatic (GSNt2rpp)
   Guanosine [periplasm] + H+ [periplasm] ⇌ Guanosine [cytosol] + H+ [cytosol]